Organism: Candidatus Ruthia endofausta. Proteins placed by automatic annotation (unreviewed entries).

Member: glucosamine-1-phosphate N-acetyltransferase (EC 2.3.1.157); UDP-N-acetylglucosamine diphosphorylase (EC 2.7.7.23). Genes: glmU (HUE58_05335, A0A6N0HQJ6)
  alpha-D-glucosamine 1-phosphate + acetyl-CoA = N-acetyl-alpha-D-glucosamine 1-phosphate + CoA + H(+) [RHEA:13725]
  N-acetyl-alpha-D-glucosamine 1-phosphate + UTP + H(+) = UDP-N-acetyl-alpha-D-glucosamine + diphosphate [RHEA:13509]
Member: UDP-3-O-(3-hydroxymyristoyl)glucosamine N-acyltransferase (EC 2.3.1.191). Genes: lpxD (HUE58_02580, A0A6N0HP56)
  a UDP-3-O-[(3R)-3-hydroxyacyl]-alpha-D-glucosamine + a (3R)-hydroxyacyl-[ACP] = a UDP-2-N,3-O-bis[(3R)-3-hydroxyacyl]-alpha-D-glucosamine + holo-[ACP] + H(+) [RHEA:53836]

Pathway: LPS lipid A biosynthesis (bacterial outer membrane biogenesis) in Candidatus Ruthia endofausta.
